Lipoic acid metabolism in Ailuropoda melanoleuca
Subsystem of 9646 (GEMsforTrophicLevels), a genome-scale metabolic model of Ailuropoda melanoleuca. It holds 6 reactions and 3 genes.

reaction | equation | compartment | EC | gene rule | PMID
HMR_6397: Dihydrolipoyl Dehydrogenase | H+ + lipoic acid + NADH <-> dihydrolipoate + NAD+ | cytosol | 1.8.1.4 | DLD | -
HMR_6400 | 5 H+ + 7 NADPH + octanoyl-[ACP] + 2 PAPS + 2 SAM -> 2 5-deoxyadenosine + 6 H2O + lipoyl-[ACP] + 2 methionine + 7 NADP+ + 2 PAP | cytosol | 2.8.1.8, 2.3.1.181 | LIAS or LIPT2 | -
HMR_6401 | apoA1 + lipoyl-[ACP] -> [ACP] + [protein]-N6-(lipoyl)lysine | cytosol | 2.3.1.181 | LIPT2 | -
HMR_6404 | [protein]-N6-(lipoyl)lysine + H+ + NADH <-> [protein]-N6-(dihydrolipoyl)lysine + NAD+ | cytosol | 1.8.1.4 | DLD | -
HMR_6402 | apoA1 + octanoyl-[ACP] -> [ACP] + [protein]-N6-(octanoyl)lysine | cytosol | 2.3.1.181 | LIPT2 | -
HMR_6403 | [protein]-N6-(octanoyl)lysine + 5 H+ + 7 NADPH + 2 PAPS + 2 SAM -> [protein]-N6-(lipoyl)lysine + 2 5-deoxyadenosine + 6 H2O + 2 methionine + 7 NADP+ + 2 PAP | cytosol | 2.8.1.8 | LIAS | -

Genes: DLD, LIAS, LIPT2